Primary bile acid biosynthesis in Enorma shizhengliae
Subsystem of 2596942.3 (emmamglass/ProbioticsAndWomensHealth), a genome-scale metabolic model of Enorma shizhengliae. It holds 4 reactions and 2 genes.
The model file names no subsystems; reactions are grouped by the subsystem or pathway that their identifiers have in BiGG, VMH, KEGG or MetaCyc, so a group may be only a fragment of its pathway.
Gene identifiers with a prefix, such as micb:MicB006_2476, appear to be sequence matches in KEGG and can belong to other species.

reaction | equation | compartment | EC | gene rule | PMID
Glycochenodeoxycholate amidohydrolase | Glycochenodeoxycholate + H2O ⇌ Chenodiol + Glycine | cytosol | 3.5.1.24 | micb:MicB006_2476 or btp:D805_0402 | -
Glycocholate amidohydrolase | Glycocholate + H2O ⇌ Cholate + Glycine | cytosol | 3.5.1.24 | micb:MicB006_2476 or btp:D805_0402 | -
Taurocholate amidohydrolase | Taurocholate + H2O ⇌ Taurine + Cholate | cytosol | 3.5.1.24 | micb:MicB006_2476 or btp:D805_0402 | -
chenodeoxycholoyltaurine amidohydrolase | Taurochenodeoxycholate + H2O ⇌ Taurine + Chenodiol | cytosol | 3.5.1.24, 3.5.1.74 | micb:MicB006_2476 or btp:D805_0402 | -

Genes: micb:MicB006_2476, btp:D805_0402